FAD biosynthesis in Solitalea longa

Class: Cofactor biosynthesis. Proteins placed by automatic annotation (unreviewed entries).

Sub-pathway: FAD from FMN
Step 1 of 1: FAD synthase (EC 2.7.7.2); riboflavin kinase (EC 2.7.1.26). Genes: C3K47_17315 (A0A2S4ZXK5)
  FMN + ATP + H(+) = FAD + diphosphate [RHEA:17237]
  riboflavin + ATP = FMN + ADP + H(+) [RHEA:14357]
